A KEGG organism pathway
Organism: Panthera tigris altaica (Amur tiger) (Eukaryotes > Animals > Mammals > Carnivora)
Genes are placed on KEGG's reference pathway by orthology. The organism may not use every step.

Interactions and regulation (reference wiring, genes placed by orthology):
Key: -> activation, -| inhibition, => induced expression, =| repressed expression, --- binding, -+- dissociation, ..> indirect effect, -/- lost interaction, ... state change.
AGT -> AGTR1
AGTR1 -> GNAQ/GNA11
GNAQ/GNA11 -> PLCB2 group (PLCB2, PLCB4, PLCB1, PLCB3)
PLCB2 group -> D-myo-Inositol 1,4,5-trisphosphate; Diacylglycerol
PLCB2 group -| KCNK3/KCNK9 (indirect effect)
D-myo-Inositol 1,4,5-trisphosphate -> ITPR1/ITPR2/ITPR3
Diacylglycerol -> PRKCA group (PRKCA, PRKCB, PRKCG, PRKCE)
PRKCA group ..> PRKD3/PRKD2/PRKD1 (phosphorylation)
PRKD3/PRKD2/PRKD1 -> the complex of ATF1 + CREB1 group (CREB1, ATF2, ATF4, CREB3L2, CREB3L1, CREB3, CREB3L4, CREB3L3, CREB5, ATF6B) (phosphorylation)
Calcium cation -> CALML4 group (CALML4, CALML6, CALM1, CALM3, CALM2, CALML3, 102960923 [CALM], 102963939 [CALM], 102971520 [CALM])
CALML4 group -> CAMK1D group (CAMK1D, CAMK1G, CAMK1, CAMK2D, CAMK2G, CAMK2B, CAMK2A, CAMK4)
CAMK1D group -> the complex of ATF1 + CREB1 group (phosphorylation)
NR4A2 => STAR
NR4A1 => STAR
CREB1 group => STAR
MC2R -> GNAS
GNAS -> ADCY1 group (ADCY1, ADCY2, ADCY3, ADCY4, ADCY5, ADCY6, ADCY7, ADCY8, ADCY9)
ADCY1 group -> 3',5'-Cyclic AMP
3',5'-Cyclic AMP -> PRKACA/PRKACB
PRKACA/PRKACB -> the complex of ATF1 + CREB1 group (phosphorylation)
3',5'-Cyclic GMP -> PDE2A

Genes:
102957262: 3 beta-hydroxysteroid dehydrogenase/Delta 5-->4-isomerase [K00070; EC 1.1.1.145, 5.3.3.1]
102964439: cholesterol side-chain cleavage enzyme, mitochondrial [K00498; EC 1.14.15.6]
102966729: steroid 21-hydroxylase [K00513; EC 1.14.14.16]
102954810: sodium/potassium-transporting ATPase subunit alpha-2-like [K01539; EC 7.2.2.13]
ATP1A3 (102955336): ATPase Na+/K+ transporting subunit alpha 3 [K01539; EC 7.2.2.13]
102955398: sodium/potassium-transporting ATPase subunit alpha-4-like [K01539; EC 7.2.2.13]
ATP1A1 (102971148): ATPase Na+/K+ transporting subunit alpha 1 [K01539; EC 7.2.2.13]
ATP1B1 (102950345): ATPase Na+/K+ transporting subunit beta 1 [K01540]
ATP1B3 (102951098): ATPase Na+/K+ transporting subunit beta 3 [K01540]
ATP1B4 (102966509): ATPase Na+/K+ transporting family member beta 4 [K01540]
ATP1B2 (102972397): ATPase Na+/K+ transporting subunit beta 2 [K01540]
CALML4 (102950182): calmodulin like 4 [K02183]
CALML6 (102950842): calmodulin like 6 [K02183]
CALM1 (102951822): calmodulin 1 [K02183]
CALM3 (102953457): calmodulin 3 [K02183]
CALM2 (102954552): calmodulin 2 [K02183]
102960923: calmodulin-like [K02183]
102963939: calmodulin-like [K02183]
CALML3 (102964234): calmodulin-like protein 3 [K02183]
102971520: calmodulin-alpha-like [K02183]
PRKCA (102968590): protein kinase C alpha [K02677; EC 2.7.11.13]
AGTR1 (102968872): angiotensin II receptor type 1 [K04166]
MC2R (102953314): melanocortin 2 receptor [K04200]
PRKACA (102948983): protein kinase cAMP-activated catalytic subunit alpha [K04345; EC 2.7.11.11]
PRKACB (102972158): protein kinase cAMP-activated catalytic subunit beta [K04345; EC 2.7.11.11]
ATF4 (102950077): activating transcription factor 4 [K04374]
ATF2 (102954603): activating transcription factor 2 [K04450]
NR4A1 (102972691): nuclear receptor subfamily 4 group A member 1 [K04465]
CAMK2D (102950197): calcium/calmodulin dependent protein kinase II delta [K04515; EC 2.7.11.17]
CAMK2G (102957556): calcium/calmodulin dependent protein kinase II gamma [K04515; EC 2.7.11.17]
CAMK2B (102964851): calcium/calmodulin dependent protein kinase II beta [K04515; EC 2.7.11.17]
CAMK2A (102966494): calcium/calmodulin dependent protein kinase II alpha [K04515; EC 2.7.11.17]
GNAS (102964541): GNAS complex locus [K04632]
GNAQ (102954227): G protein subunit alpha q [K04634]
GNA11 (107181018): G protein subunit alpha 11 [K04635]
CACNA1C (102956322): calcium voltage-gated channel subunit alpha1 C [K04850]
CACNA1D (102958456): calcium voltage-gated channel subunit alpha1 D [K04851]
CACNA1F (102950547): calcium voltage-gated channel subunit alpha1 F [K04853]
CACNA1G (102969277): voltage-dependent calcium channel T type alpha-1G [K04854]
CACNA1I (102952051): voltage-dependent calcium channel T type alpha-1I [K04856]
CACNA1S (102949808): calcium voltage-gated channel subunit alpha1 S [K04857]
KCNK3 (102949030): potassium channel subfamily K member 3 [K04914]
KCNK9 (102952390): potassium channel subfamily K member 9 [K04919]
ITPR1 (102963245): inositol 1,4,5-trisphosphate receptor type 1 [K04958]
ITPR2 (102971840): inositol 1,4,5-trisphosphate receptor type 2 [K04959]
ITPR3 (102967639): inositol 1,4,5-trisphosphate receptor type 3 [K04960]
KCNJ5 (102965302): potassium voltage-gated channel subfamily J member 5 [K04999]
ATP2B1 (102950685): ATPase plasma membrane Ca2+ transporting 1 [K05850; EC 7.2.2.10]
ATP2B4 (102958377): ATPase plasma membrane Ca2+ transporting 4 [K05850; EC 7.2.2.10]
ATP2B2 (102962589): ATPase plasma membrane Ca2+ transporting 2 [K05850; EC 7.2.2.10]
ATP2B3 (102965264): ATPase plasma membrane Ca2+ transporting 3 [K05850; EC 7.2.2.10]
PLCB2 (102959485): phospholipase C beta 2 [K05858; EC 3.1.4.11]
PLCB4 (102960646): phospholipase C beta 4 [K05858; EC 3.1.4.11]
PLCB1 (102961121): phospholipase C beta 1 [K05858; EC 3.1.4.11]
PLCB3 (102961437): phospholipase C beta 3 [K05858; EC 3.1.4.11]
CAMK4 (102954895): calcium/calmodulin dependent protein kinase IV [K05869; EC 2.7.11.17]
CREB1 (102971333): cAMP responsive element binding protein 1 [K05870]
PRKD3 (102949299): protein kinase D3 [K06070; EC 2.7.11.13]
PRKD2 (102954037): protein kinase D2 [K06070; EC 2.7.11.13]
PRKD1 (102970221): protein kinase D1 [K06070; EC 2.7.11.13]
LIPE (102952452): lipase E, hormone sensitive type [K07188; EC 3.1.1.79]
ADCY1 (102961712): adenylate cyclase 1 [K08041; EC 4.6.1.1]
ADCY2 (102949732): adenylate cyclase 2 [K08042; EC 4.6.1.1]
ADCY3 (102952000): adenylate cyclase 3 [K08043; EC 4.6.1.1]
ADCY4 (102965866): adenylate cyclase 4 [K08044; EC 4.6.1.1]
ADCY5 (102969833): adenylate cyclase 5 [K08045; EC 4.6.1.1]
ADCY6 (102949044): adenylate cyclase 6 [K08046; EC 4.6.1.1]
ADCY7 (102972917): adenylate cyclase 7 [K08047; EC 4.6.1.1]
ADCY8 (102948581): adenylate cyclase 8 [K08048; EC 4.6.1.1]
ADCY9 (102969003): adenylate cyclase 9 [K08049; EC 4.6.1.1]
NR4A2 (102958805): nuclear receptor subfamily 4 group A member 2 [K08558]
CAMK1D (102961856): calcium/calmodulin dependent protein kinase ID [K08794; EC 2.7.11.17]
CAMK1G (102966233): calcium/calmodulin dependent protein kinase IG [K08794; EC 2.7.11.17]
CAMK1 (102969115): calcium/calmodulin dependent protein kinase I [K08794; EC 2.7.11.17]
CREB5 (102972337): cAMP responsive element binding protein 5 [K09047]
CREB3L2 (102949496): cAMP responsive element binding protein 3 like 2 [K09048]
CREB3L1 (102949885): cAMP responsive element binding protein 3 like 1 [K09048]
CREB3 (102950730): cAMP responsive element binding protein 3 [K09048]
CREB3L4 (102954009): cAMP responsive element binding protein 3 like 4 [K09048]
CREB3L3 (102956516): cAMP responsive element binding protein 3 like 3 [K09048]
ATF6B (102965640): activating transcription factor 6 beta [K09049]
ATF1 (102965137): activating transcription factor 1 [K09053]
AGT (102964727): angiotensinogen [K09821]
NPPA (102969166): natriuretic peptide A [K12334]
LDLR (102949981): low density lipoprotein receptor [K12473]
DAGLB (102951660): diacylglycerol lipase beta [K13806; EC 3.1.1.116]
DAGLA (102969199): diacylglycerol lipase alpha [K13806; EC 3.1.1.116]
SCARB1 (102962792): scavenger receptor class B member 1 [K13885]
ORAI1 (102972831): ORAI calcium release-activated calcium modulator 1 [K16056]
STAR (102951054): steroidogenic acute regulatory protein, mitochondrial [K16931]
PRKCE (102956451): protein kinase C epsilon [K18050; EC 2.7.11.13]
PDE2A (102955891): phosphodiesterase 2A [K18283; EC 3.1.4.17]
PRKCB (102952814): protein kinase C beta [K19662; EC 2.7.11.13]
PRKCG (102956490): protein kinase C gamma [K19663; EC 2.7.11.13]

Name of this pathway: Aldosterone synthesis and secretion - Panthera tigris altaica (Amur tiger)
KEGG pathway ptg04925
Class: Organismal Systems > Endocrine system
